Pathway: Arachidonic acid metabolism - Acipenser ruthenus (sterlet)
KEGG pathway arut00590
Organism: Acipenser ruthenus (sterlet) (Eukaryotes > Animals > Fishes > other Actinopterygii)
Genes are placed on KEGG's reference pathway by orthology. The organism may not use every step.
Class: Metabolism > Lipid metabolism

[Reactions]
* Phosphatidylcholine <=> Arachidonate. Phosphatidylcholine + H2O <=> 1-Acyl-sn-glycero-3-phosphocholine + Arachidonate (R01317, EC 3.1.1.4). Catalysed by secretory phospholipase A2: pla2g12a (117409472), 117416146, 117417746, 117417874, 117426416, 117426656, 117427069, 117427776, 117427825, 117429341, 117430507, 117973341, pla2g10 (117973714); phospholipase B1, membrane-associated: plb1 (117402878), 117411207; cytosolic phospholipase A2: 117410163, 117413188, 117416518, 117421957, 117422516; calcium-independent phospholipase A2: pla2g6 (117433087), 117965683; HRAS-like suppressor 3: 117398637, 117409858, 117967297, 117968528, 117970313.
* Arachidonate => Prostaglandin G2. Arachidonate + 2 Oxygen <=> Prostaglandin G2 (R01590, EC 1.14.99.1). Catalysed by prostaglandin-endoperoxide synthase 1: 117422616, 117964719; prostaglandin-endoperoxide synthase 2: ptgs2b (117413155), 117416604.
* Prostaglandin G2 => Prostaglandin H2. Prostaglandin H2 + Acceptor + H2O <=> Prostaglandin G2 + Reduced acceptor (R00073, EC 1.14.99.1). Catalysed by prostaglandin-endoperoxide synthase 1: 117422616, 117964719; prostaglandin-endoperoxide synthase 2: ptgs2b, 117416604.
* Prostaglandin F2alpha => 15-Keto-prostaglandin F2alpha. Prostaglandin F2alpha + NAD+ <=> 15-Keto-prostaglandin F2alpha + NADH + H+ (R02683, EC 1.1.1.141). Catalysed by 15-hydroxyprostaglandin dehydrogenase (NAD): hpgd (117408360), 117413065, 117420874, 117431352.
* Prostaglandin H2 <=> Prostaglandin E2 (R02265, EC 5.3.99.3). Catalysed by microsomal prostaglandin-E synthase 2: 117396741, 117964674; microsomal prostaglandin-E synthase 1: 117396656, 117419288, 117422169, 117433636; cytosolic prostaglandin-E synthase: 117401102, 117966987.
* Prostaglandin E2 => (5Z,13E)-11alpha-Hydroxy-9,15-dioxoprost-5,13-dienoate. Prostaglandin E2 + NAD+ <=> (5Z,13E)-11alpha-Hydroxy-9,15-dioxoprost-5,13-dienoate + NADH + H+ (R02580, EC 1.1.1.141). Catalysed by 15-hydroxyprostaglandin dehydrogenase (NAD): hpgd, 117413065, 117420874, 117431352.
* (5Z,13E)-11alpha-Hydroxy-9,15-dioxoprost-5,13-dienoate => (5Z)-11alpha-Hydroxy-9,15-dioxoprostanoate. (5Z)-11alpha-Hydroxy-9,15-dioxoprostanoate + NAD+ <=> (5Z,13E)-11alpha-Hydroxy-9,15-dioxoprost-5,13-dienoate + NADH + H+ (R04556, EC 1.3.1.48). Catalysed by prostaglandin reductase 3: 117400340; prostaglandin reductase 1: 117408824, 117420846, 117421374, 117970409; prostaglandin reductase 2: 117423030, ptgr2 (117973896).
* (5Z,13E)-11alpha-Hydroxy-9,15-dioxoprost-5,13-dienoate => (5Z)-11alpha-Hydroxy-9,15-dioxoprostanoate. (5Z)-11alpha-Hydroxy-9,15-dioxoprostanoate + NADP+ <=> (5Z,13E)-11alpha-Hydroxy-9,15-dioxoprost-5,13-dienoate + NADPH + H+ (R04557, EC 1.3.1.48). Catalysed by prostaglandin reductase 3: 117400340; prostaglandin reductase 1: 117408824, 117420846, 117421374, 117970409; prostaglandin reductase 2: 117423030, ptgr2.
* Prostaglandin E2 => Prostaglandin F2alpha. Prostaglandin F2alpha + NADP+ <=> Prostaglandin E2 + NADPH + H+ (R02581, EC 1.1.1.184, 1.1.1.189). Catalysed by carbonyl reductase 1: cbr1 (117406814), cbr1l (117418842).
* Prostaglandin H2 <=> Prostaglandin D2 (R02266, EC 5.3.99.2). Catalysed by prostaglandin-H2 D-isomerase: 117433562, 117433918, 117964789; prostaglandin-H2 D-isomerase / glutathione transferase: 117408430.
* Prostaglandin H2 <=> Prostaglandin I2 (R02267, EC 5.3.99.4). Catalysed by prostacyclin synthase: 117416641, 117428392.
* Prostaglandin H2 <=> Thromboxane A2 (R02268, EC 5.3.99.5). Catalysed by thromboxane-A synthase: tbxas1 (117419838).
* Prostaglandin H2 => Prostaglandin F2alpha. Thioredoxin + Prostaglandin H2 <=> Thioredoxin disulfide + Prostaglandin F2alpha (R09506, EC 1.11.1.20). Catalysed by prostamide/prostaglandin F2alpha synthase: 117425520, prxl2b (117969679).
* Arachidonate => 15(S)-HPETE. Arachidonate + Oxygen <=> 15(S)-HPETE (R01593, EC 1.13.11.33). Catalysed by arachidonate 15-lipoxygenase (second type) / 8-lipoxygenase (S-type): 117427044, 117968604.
* 15(S)-HPETE => (15S)-15-Hydroxy-5,8,11-cis-13-trans-eicosatetraenoate. 2 Glutathione + 15(S)-HPETE <=> Glutathione disulfide + (15S)-15-Hydroxy-5,8,11-cis-13-trans-eicosatetraenoate + H2O (R07035, EC 1.11.1.12). Catalysed by phospholipid-hydroperoxide glutathione peroxidase: 117428936, 117966230.
* 15(S)-HPETE <=> 15H-11,12-EETA (R07042, EC 1.14.14.1). Catalysed by cytochrome P450 family 2 subfamily J: 117409945, 117417241.
* 15H-11,12-EETA => 11,12,15-THETA. 15H-11,12-EETA + H2O <=> 11,12,15-THETA (R07044, EC 1.14.14.1). Catalysed by cytochrome P450 family 2 subfamily J: 117409945, 117417241.
* 15(S)-HPETE <=> 11H-14,15-EETA (R07043, EC 1.14.14.1). Catalysed by cytochrome P450 family 2 subfamily J: 117409945, 117417241.
* 11H-14,15-EETA => 11,14,15-THETA. 11H-14,15-EETA + H2O <=> 11,14,15-THETA (R07045, EC 1.14.14.1). Catalysed by cytochrome P450 family 2 subfamily J: 117409945, 117417241.
* Arachidonate => 5(S)-HPETE. Arachidonate + Oxygen <=> 5(S)-HPETE (R01595, EC 1.13.11.34). Catalysed by arachidonate 5-lipoxygenase: 117416027, alox5a (117417615).
* 5(S)-HPETE => Leukotriene A4. 5(S)-HPETE <=> Leukotriene A4 + H2O (R03058, EC 1.13.11.34). Catalysed by arachidonate 5-lipoxygenase: 117416027, alox5a.
* Leukotriene A4 => Leukotriene B4. Leukotriene A4 + H2O <=> Leukotriene B4 (R03057, EC 3.3.2.6). Catalysed by leukotriene-A4 hydrolase: 117414843, 117419638.
* Leukotriene B4 => 12-Keto-leukotriene B4. Leukotriene B4 + NAD+ <=> 12-Keto-leukotriene B4 + H+ + NADH (R03863, EC 1.3.1.48). Catalysed by prostaglandin reductase 3: 117400340; prostaglandin reductase 1: 117408824, 117420846, 117421374, 117970409; prostaglandin reductase 2: 117423030, ptgr2.
* Leukotriene B4 => 12-Keto-leukotriene B4. Leukotriene B4 + NADP+ <=> 12-Keto-leukotriene B4 + H+ + NADPH (R03864, EC 1.3.1.48). Catalysed by prostaglandin reductase 3: 117400340; prostaglandin reductase 1: 117408824, 117420846, 117421374, 117970409; prostaglandin reductase 2: 117423030, ptgr2.
* Leukotriene A4 => Leukotriene C4. Leukotriene A4 + Glutathione <=> Leukotriene C4 (R03059, EC 4.4.1.20). Catalysed by leukotriene-C4 synthase: 117413502, 117431402.
* Leukotriene C4 => Leukotriene D4. Leukotriene C4 + H2O <=> Leukotriene D4 + L-Glutamate (R09875, EC 3.4.19.14). Catalysed by gamma-glutamyltranspeptidase / glutathione hydrolase / leukotriene-C4 hydrolase: 117427104, 117427105, 117427913, 117963061, 117973375, 117973376.
* 5(S)-HPETE => 5(S)-HETE. 2 Glutathione + 5(S)-HPETE <=> Glutathione disulfide + 5(S)-HETE + H2O (R07034, EC 1.11.1.12). Catalysed by phospholipid-hydroperoxide glutathione peroxidase: 117428936, 117966230.
* Arachidonate => 12(S)-HPETE. Arachidonate + Oxygen <=> 12(S)-HPETE (R01596, EC 1.13.11.31). Catalysed by arachidonate 12-lipoxygenase: 117426941.
* 12(S)-HPETE <=> Hepoxilin A3 (R07039, EC 5.4.4.7). Catalysed by hydroperoxy icosatetraenoate dehydratase/isomerase: 117396925.
* 12(S)-HPETE <=> Hepoxilin B3 (R07040, EC 5.4.4.7). Catalysed by hydroperoxy icosatetraenoate dehydratase/isomerase: 117396925.
* 12(S)-HPETE => 12(S)-HETE. 2 Glutathione + 12(S)-HPETE <=> Glutathione disulfide + 12(S)-HETE + H2O (R13043, EC 1.11.1.12). Catalysed by phospholipid-hydroperoxide glutathione peroxidase: 117428936, 117966230.
* 12(S)-HPETE => 12-OxoETE. 12(S)-HPETE <=> 12-OxoETE + H2O (R13045, EC 4.2.1.152). Catalysed by hydroperoxy icosatetraenoate dehydratase/isomerase: 117396925.
* 12(R)-HPETE => 12-OxoETE. 12(R)-HPETE <=> 12-OxoETE + H2O (R13044, EC 4.2.1.152). Catalysed by hydroperoxy icosatetraenoate dehydratase/isomerase: 117396925.
* Arachidonate => 20-HETE. Arachidonate + [Reduced NADPH---hemoprotein reductase] + Oxygen <=> 20-HETE + [Oxidized NADPH---hemoprotein reductase] + H2O (R07041, EC 1.14.14.80). Catalysed by long-chain fatty acid omega-monooxygenase: cyp2u1 (117421471).
* Arachidonate => 19(S)-HETE. Arachidonate + [Reduced NADPH---hemoprotein reductase] + Oxygen <=> 19(S)-HETE + [Oxidized NADPH---hemoprotein reductase] + H2O (R07046, EC 1.14.14.1, 1.14.14.80). Catalysed by cytochrome P450 family 2 subfamily J: 117409945, 117417241; long-chain fatty acid omega-monooxygenase: cyp2u1.
* Arachidonate => 14,15-EET. Arachidonate + Oxygen + NADPH + H+ <=> 14,15-EET + NADP+ + H2O (R07048, EC 1.14.14.1). Catalysed by cytochrome P450 family 2 subfamily J: 117409945, 117417241.
* 14,15-EET => 14,15-DHET. 14,15-EET + H2O <=> 14,15-DHET (R07108, EC 3.3.2.10). Catalysed by soluble epoxide hydrolase / lipid-phosphate phosphatase: ephx2 (117411030).
* Arachidonate => 11,12-EET. Arachidonate + Oxygen + NADPH + H+ <=> 11,12-EET + NADP+ + H2O (R07050, EC 1.14.14.1). Catalysed by cytochrome P450 family 2 subfamily J: 117409945, 117417241.
* 11,12-EET => 11,12-DHET. 11,12-EET + H2O <=> 11,12-DHET (R07109, EC 3.3.2.10). Catalysed by soluble epoxide hydrolase / lipid-phosphate phosphatase: ephx2.
* Arachidonate => 8,9-EET. Arachidonate + Oxygen + NADPH + H+ <=> 8,9-EET + NADP+ + H2O (R07051, EC 1.14.14.1). Catalysed by cytochrome P450 family 2 subfamily J: 117409945, 117417241.
* 8,9-EET => 8,9-DHET. 8,9-EET + H2O <=> 8,9-DHET (R07110, EC 3.3.2.10). Catalysed by soluble epoxide hydrolase / lipid-phosphate phosphatase: ephx2.
* Arachidonate => 5,6-EET. Arachidonate + Oxygen + NADPH + H+ <=> 5,6-EET + NADP+ + H2O (R07052, EC 1.14.14.1). Catalysed by cytochrome P450 family 2 subfamily J: 117409945, 117417241.
* 5,6-EET => 5,6-DHET. 5,6-EET + H2O <=> 5,6-DHET (R07111, EC 3.3.2.10). Catalysed by soluble epoxide hydrolase / lipid-phosphate phosphatase: ephx2.
* Arachidonate => 8(S)-HPETE. Arachidonate + Oxygen <=> 8(S)-HPETE (R07053, EC 1.13.11.-). Catalysed by arachidonate 15-lipoxygenase (second type) / 8-lipoxygenase (S-type): 117427044, 117968604.
